Pathway: Chloroalkane and chloroalkene degradation - Erythrobacter mangrovi
KEGG pathway emv00625
Organism: Erythrobacter mangrovi (Prokaryotes > Bacteria > Alphaproteobacteria > Erythrobacter)
The steps and any description are KEGG's general ones. This genome's genes are matched to them by orthology.
Only part of this genome's gene assignments is listed here.
Class: Metabolism > Xenobiotics biodegradation and metabolism

Reactions
* 1,2-Dichloroethane => 2-Chloroethanol. 1,2-Dichloroethane + H2O <=> 2-Chloroethanol + Hydrochloric acid (R05284, EC 3.8.1.5). Catalysed by haloalkane dehalogenase: HQR01_09785.
* Chloroacetaldehyde => Chloroacetic acid. Chloroacetaldehyde + NAD+ + H2O <=> Chloroacetic acid + NADH + H+ (R05286, EC 1.2.1.3). Catalysed by aldehyde dehydrogenase (NAD+): HQR01_13790.
* Chloroacetic acid => Glycolate. Chloroacetic acid + H2O <=> Glycolate + Hydrochloric acid (R05287, EC 3.8.1.2). Catalysed by 2-haloacid dehalogenase: HQR01_13895.
* trans-1,3-Dichloropropene => trans-3-Chloro-2-propene-1-ol. trans-1,3-Dichloropropene + H2O <=> trans-3-Chloro-2-propene-1-ol + Hydrochloric acid (R05367, EC 3.8.1.5). Catalysed by haloalkane dehalogenase: HQR01_09785.
* trans-3-Chloro-2-propene-1-ol => trans-3-Chloroallyl aldehyde. trans-3-Chloro-2-propene-1-ol + NAD+ <=> trans-3-Chloroallyl aldehyde + NADH + H+ (R05233, EC 1.1.1.1). Catalysed by S-(hydroxymethyl)glutathione dehydrogenase / alcohol dehydrogenase: HQR01_03435, HQR01_03945; alcohol dehydrogenase, propanol-preferring: HQR01_08110.
* trans-3-Chloroallyl aldehyde => trans-3-Chloroacrylic acid. trans-3-Chloroallyl aldehyde + H2O <=> trans-3-Chloroacrylic acid + 2 H+ (R05237, EC 1.2.1.3). Catalysed by aldehyde dehydrogenase (NAD+): HQR01_13790.
* cis-1,3-Dichloropropene => cis-3-Chloro-2-propene-1-ol. cis-1,3-Dichloropropene + H2O <=> cis-3-Chloro-2-propene-1-ol + Hydrochloric acid (R05368, EC 3.8.1.5). Catalysed by haloalkane dehalogenase: HQR01_09785.
* cis-3-Chloro-2-propene-1-ol => cis-3-Chloroallyl aldehyde. cis-3-Chloro-2-propene-1-ol + NAD+ <=> cis-3-Chloroallyl aldehyde + NADH + H+ (R05234, EC 1.1.1.1). Catalysed by S-(hydroxymethyl)glutathione dehydrogenase / alcohol dehydrogenase: HQR01_03435, HQR01_03945; alcohol dehydrogenase, propanol-preferring: HQR01_08110.
* cis-3-Chloroallyl aldehyde => cis-3-Chloroacrylic acid. cis-3-Chloroallyl aldehyde + H2O <=> cis-3-Chloroacrylic acid + 2 H+ (R05238, EC 1.2.1.3). Catalysed by aldehyde dehydrogenase (NAD+): HQR01_13790.
